Organism: Tepidimicrobium xylanilyticum. Proteins placed by automatic annotation (unreviewed entries).

Sub-pathway: D-glyceraldehyde 3-phosphate and glycerone phosphate from D-tagatose 6-phosphate
Step 1 of 2: tagatose-6-phosphate kinase (EC 2.7.1.144). Genes: SAMN05660923_00661 (A0A1H2T9E1), SAMN05660923_00790 (A0A1H2TTD5), SAMN05660923_02730 (A0A1H3DQB8)
  D-tagatofuranose 6-phosphate + ATP = D-tagatofuranose 1,6-bisphosphate + ADP + H(+) [RHEA:12420]

Pathway: D-tagatose 6-phosphate degradation (carbohydrate metabolism) in Tepidimicrobium xylanilyticum.
